Organism: Erigeron canadensis
Source: MapMan bin assignment (PLAZA 5.0)

Genes assigned to this bin (1):
- ECA246G2943

MapMan bin: Solute transport > primary active transport > V-type ATPase complex > membrane V0 subcomplex > subunit d
Identifier: 24.1.1.1.3
Parent bin: Solute transport > primary active transport > V-type ATPase complex > membrane V0 subcomplex
